Organism: Oryza glaberrima

Inferred computationally, by protein orthology, from the curated rice pathway; names of forms and residue numbers follow that pathway's proteins.

Steps in order:

Step 1. ent-copalyl diphosphate synthase
Inputs: geranylgeranyl diphosphate
Outputs: ent-copalyl diphosphate
Takes place in: plastid stroma
Enzyme or catalyst: ORGLA09G0038000 [chloroplast], ent-copalyl diphosphate synthase activity (EC 5.5.1.13)
Where:
  geranylgeranyl diphosphate = 2-trans,6-trans,10-trans-geranylgeranyl diphosphate
  ent-copalyl diphosphate = 5beta,9alpha,10alpha-labda-8(20),13-dien-15-yl diphosphate
Leads to: step 2

Step 2. Ent-kaurene synthase
Inputs: ent-copalyl diphosphate [plastid stroma]
Outputs: PPi [chloroplast] + ent-kaur-16-ene [plastid stroma]
Enzyme or catalyst: Ent-kaurene synthase [chloroplast], ent-kaurene synthase activity (EC 4.2.3.19)
Where:
  ent-kaur-16-ene = ent-kaurene
  Ent-kaurene synthase = any of ORGLA04G0220500, ORGLA04G0220600

Members (3): ORGLA04G0220500, ORGLA04G0220600, ORGLA09G0038000

These steps make up the pathway: Ent-kaurene biosynthesis
Plant Reactome R-OGL-1119348; GO: ent-kaurene biosynthetic process (GO:0033332)

Parent pathway: Secondary metabolism